Ccnt2
Organism: Mus musculus (translated from human by orthology)
Evidence: text mining, prediction, high-throughput screens or automatic expansion of pathway diagrams; not curated as such by hand
Identifier: Q7TQK0
Protein name: Cyclin-T2

Text-mined or predicted regulation:
- Cdk1 (Cyclin-dependent kinase 1) acts on Ccnt2 [NetworKIN; PMID 17570479]
- Mapk8 acts on Ccnt2 [NetworKIN; PMID 17570479]
- Transcription factors without a cited paper, each regulates transcription of Ccnt2: Cebpa, Ctcf, E2f4, Egr1, Ets1, Foxa1, Foxp1, Gata3, Hnf4a, Tfap2c [PAZAR, DoRothEA confidence D]; Irf1, Irf2, Kmt2a, Kmt2b, Six5 [ReMap, DoRothEA confidence D]; Nrf1 [ENCODE-proximal]
- Phosphorylation at Ser477 by Cdk1 [KEA; PMID 17570479]; Mapk8 [KEA; PMID 17570479]